Glycerophospholipid metabolism in Rhizobium grahamii

Class: Membrane lipid metabolism. Proteins placed by automatic annotation (unreviewed entries).

Member: glycerol-3-phosphate dehydrogenase [NAD(P)(+)] (EC 1.1.1.94); glycerol-3-phosphate dehydrogenase (NAD(+)) (EC 1.1.1.8). Genes: gpsA (FZ934_15185, A0A5Q0CCK2)
  sn-glycerol 3-phosphate + NAD(+) = dihydroxyacetone phosphate + NADH + H(+) [RHEA:11092]
  sn-glycerol 3-phosphate + NADP(+) = dihydroxyacetone phosphate + NADPH + H(+) [RHEA:11096]
